UDP-N-acetyl-alpha-D-glucosamine biosynthesis in Caenispirillum salinarum AK4

Class: Nucleotide-sugar biosynthesis. Proteins placed by automatic annotation (unreviewed entries).

Sub-pathway: UDP-N-acetyl-alpha-D-glucosamine from N-acetyl-alpha-D-glucosamine 1-phosphate
Step 1 of 1: UDP-N-acetylglucosamine diphosphorylase (EC 2.7.7.23); glucosamine-1-phosphate N-acetyltransferase (EC 2.3.1.157). Genes: glmU (C882_1711, K9HRF5)
  N-acetyl-alpha-D-glucosamine 1-phosphate + UTP + H(+) = UDP-N-acetyl-alpha-D-glucosamine + diphosphate [RHEA:13509]
  alpha-D-glucosamine 1-phosphate + acetyl-CoA = N-acetyl-alpha-D-glucosamine 1-phosphate + CoA + H(+) [RHEA:13725]
